Estrogen metabolism in Homo sapiens (part 4 of 7)
Subsystem of ecHumanGEM_batch (ecModels, model), a genome-scale metabolic model of Homo sapiens. It holds 1488 reactions and 71 genes.

reaction | equation | compartment | EC | gene rule | PMID
HMR_2069_REVNo19: (reversible) (No19) | 2.0276e-07 prot_P08263 [cytosol] + pmet_HMR_2069_REV [mitochondria] → 2-hydroxyestrone-1-S-glutathione [mitochondria] | several | - | GSTA1 | -
HMR_2069_REVNo20: (reversible) (No20) | 2.0276e-07 prot_P09210 [cytosol] + pmet_HMR_2069_REV [mitochondria] → 2-hydroxyestrone-1-S-glutathione [mitochondria] | several | - | GSTA2 | -
arm_HMR_2073_REV: (reversible) (arm) | estrone-2,3-quinone + GSH → pmet_HMR_2073_REV | mitochondria | - | MGST1 or GSTO2 or GSTP1 or MGST2 or GSTT2 or GSTZ1 or GSTT2B or GSTM1 or GSTM5 or GSTM3 or MGST3 or GSTO1 or HPGDS or GSTM4 or GSTA4 or GSTA3 or GSTA5 or GSTK1 or GSTM2 or GSTA1 or GSTA2 | -
HMR_2073_REVNo1: (reversible) (No1) | 2.0276e-07 prot_P10620 [cytosol] + pmet_HMR_2073_REV [mitochondria] → 2-hydroxyestrone-4-S-glutathione [mitochondria] | several | - | MGST1 | -
arm_HMR_2073: (arm) | 2-hydroxyestrone-4-S-glutathione → pmet_HMR_2073 | mitochondria | - | MGST1 or GSTO2 or GSTP1 or MGST2 or GSTT2 or GSTZ1 or GSTT2B or GSTM1 or GSTM5 or GSTM3 or MGST3 or GSTO1 or HPGDS or GSTM4 or GSTA4 or GSTA3 or GSTA5 or GSTK1 or GSTM2 or GSTA1 or GSTA2 | -
HMR_2073No1: (No1) | 2.8935e-08 prot_P10620 [cytosol] + pmet_HMR_2073 [mitochondria] → estrone-2,3-quinone [mitochondria] + GSH [mitochondria] | several | - | MGST1 | -
arm_HMR_2096: (arm) | 17beta-estradiol-3,4-quinone + GSH → pmet_HMR_2096 | mitochondria | - | MGST1 or GSTO2 or GSTP1 or MGST2 or GSTT2 or GSTZ1 or GSTT2B or GSTM1 or GSTM5 or GSTM3 or MGST3 or GSTO1 or HPGDS or GSTM4 or GSTA4 or GSTA3 or GSTA5 or GSTK1 or GSTM2 or GSTA1 or GSTA2 | -
HMR_2096No1: (No1) | 2.0276e-07 prot_P10620 [cytosol] + pmet_HMR_2096 [mitochondria] → 4-hydroxy-17beta-estradiol-2-S-glutathione [mitochondria] | several | - | MGST1 | -
arm_HMR_2096_REV: (reversible) (arm) | 4-hydroxy-17beta-estradiol-2-S-glutathione → pmet_HMR_2096_REV | mitochondria | - | MGST1 or GSTO2 or GSTP1 or MGST2 or GSTT2 or GSTZ1 or GSTT2B or GSTM1 or GSTM5 or GSTM3 or MGST3 or GSTO1 or HPGDS or GSTM4 or GSTA4 or GSTA3 or GSTA5 or GSTK1 or GSTM2 or GSTA1 or GSTA2 | -
HMR_2096_REVNo1: (reversible) (No1) | 2.8935e-08 prot_P10620 [cytosol] + pmet_HMR_2096_REV [mitochondria] → 17beta-estradiol-3,4-quinone [mitochondria] + GSH [mitochondria] | several | - | MGST1 | -
arm_HMR_2107: (arm) | 17beta-estradiol-2,3-quinone + GSH → pmet_HMR_2107 | mitochondria | - | MGST1 or GSTO2 or GSTP1 or MGST2 or GSTT2 or GSTZ1 or GSTT2B or GSTM1 or GSTM5 or GSTM3 or MGST3 or GSTO1 or HPGDS or GSTM4 or GSTA4 or GSTA3 or GSTA5 or GSTK1 or GSTM2 or GSTA1 or GSTA2 | -
HMR_2107No1: (No1) | 2.0276e-07 prot_P10620 [cytosol] + pmet_HMR_2107 [mitochondria] → 2-hydroxy-17beta-estradiol-4-S-glutathione [mitochondria] | several | - | MGST1 | -
arm_HMR_2107_REV: (reversible) (arm) | 2-hydroxy-17beta-estradiol-4-S-glutathione → pmet_HMR_2107_REV | mitochondria | - | MGST1 or GSTO2 or GSTP1 or MGST2 or GSTT2 or GSTZ1 or GSTT2B or GSTM1 or GSTM5 or GSTM3 or MGST3 or GSTO1 or HPGDS or GSTM4 or GSTA4 or GSTA3 or GSTA5 or GSTK1 or GSTM2 or GSTA1 or GSTA2 | -
HMR_2107_REVNo1: (reversible) (No1) | 2.8935e-08 prot_P10620 [cytosol] + pmet_HMR_2107_REV [mitochondria] → 17beta-estradiol-2,3-quinone [mitochondria] + GSH [mitochondria] | several | - | MGST1 | -
arm_HMR_2111: (arm) | 17beta-estradiol-2,3-quinone + GSH → pmet_HMR_2111 | mitochondria | - | MGST1 or GSTO2 or GSTP1 or MGST2 or GSTT2 or GSTZ1 or GSTT2B or GSTM1 or GSTM5 or GSTM3 or MGST3 or GSTO1 or HPGDS or GSTM4 or GSTA4 or GSTA3 or GSTA5 or GSTK1 or GSTM2 or GSTA1 or GSTA2 | -
HMR_2111No1: (No1) | 2.0276e-07 prot_P10620 [cytosol] + pmet_HMR_2111 [mitochondria] → 2-hydroxy-17beta-estradiol-1-S-glutathione [mitochondria] | several | - | MGST1 | -
arm_HMR_2111_REV: (reversible) (arm) | 2-hydroxy-17beta-estradiol-1-S-glutathione → pmet_HMR_2111_REV | mitochondria | - | MGST1 or GSTO2 or GSTP1 or MGST2 or GSTT2 or GSTZ1 or GSTT2B or GSTM1 or GSTM5 or GSTM3 or MGST3 or GSTO1 or HPGDS or GSTM4 or GSTA4 or GSTA3 or GSTA5 or GSTK1 or GSTM2 or GSTA1 or GSTA2 | -
HMR_2111_REVNo1: (reversible) (No1) | 2.8935e-08 prot_P10620 [cytosol] + pmet_HMR_2111_REV [mitochondria] → 17beta-estradiol-2,3-quinone [mitochondria] + GSH [mitochondria] | several | - | MGST1 | -
arm_HMR_2084_REV: (reversible) (arm) | estrone-3,4-quinone + GSH → pmet_HMR_2084_REV | mitochondria | - | MGST1 or GSTO2 or GSTP1 or MGST2 or GSTT2 or GSTZ1 or GSTT2B or GSTM1 or GSTM5 or GSTM3 or MGST3 or GSTO1 or HPGDS or GSTM4 or GSTA4 or GSTA3 or GSTA5 or GSTK1 or GSTM2 or GSTA1 or GSTA2 | -
HMR_2084_REVNo1: (reversible) (No1) | 2.0276e-07 prot_P10620 [cytosol] + pmet_HMR_2084_REV [mitochondria] → 4-hydroxyestrone-2-S-glutathione [mitochondria] | several | - | MGST1 | -
arm_HMR_2084: (arm) | 4-hydroxyestrone-2-S-glutathione → pmet_HMR_2084 | mitochondria | - | MGST1 or GSTO2 or GSTP1 or MGST2 or GSTT2 or GSTZ1 or GSTT2B or GSTM1 or GSTM5 or GSTM3 or MGST3 or GSTO1 or HPGDS or GSTM4 or GSTA4 or GSTA3 or GSTA5 or GSTK1 or GSTM2 or GSTA1 or GSTA2 | -
HMR_2084No1: (No1) | 2.8935e-08 prot_P10620 [cytosol] + pmet_HMR_2084 [mitochondria] → estrone-3,4-quinone [mitochondria] + GSH [mitochondria] | several | - | MGST1 | -
HMR_2084No2: (No2) | 2.8935e-08 prot_Q9H4Y5 [cytosol] + pmet_HMR_2084 [mitochondria] → estrone-3,4-quinone [mitochondria] + GSH [mitochondria] | several | - | GSTO2 | -
HMR_2084No3: (No3) | 2.8935e-08 prot_P09211 [cytosol] + pmet_HMR_2084 [mitochondria] → estrone-3,4-quinone [mitochondria] + GSH [mitochondria] | several | - | GSTP1 | -
HMR_2084No4: (No4) | 2.8935e-08 prot_Q99735 [cytosol] + pmet_HMR_2084 [mitochondria] → estrone-3,4-quinone [mitochondria] + GSH [mitochondria] | several | - | MGST2 | -
HMR_2084No5: (No5) | 2.8935e-08 prot_O43708 [cytosol] + pmet_HMR_2084 [mitochondria] → estrone-3,4-quinone [mitochondria] + GSH [mitochondria] | several | - | GSTZ1 | -
HMR_2084No6: (No6) | 2.8935e-08 prot_P0CG30 [cytosol] + pmet_HMR_2084 [mitochondria] → estrone-3,4-quinone [mitochondria] + GSH [mitochondria] | several | - | GSTT2B | -
HMR_2084No7: (No7) | 2.8935e-08 prot_P09488 [cytosol] + pmet_HMR_2084 [mitochondria] → estrone-3,4-quinone [mitochondria] + GSH [mitochondria] | several | - | GSTM1 | -
HMR_2084No8: (No8) | 2.8935e-08 prot_P46439 [cytosol] + pmet_HMR_2084 [mitochondria] → estrone-3,4-quinone [mitochondria] + GSH [mitochondria] | several | - | GSTM5 | -
HMR_2084No9: (No9) | 2.8935e-08 prot_P21266 [cytosol] + pmet_HMR_2084 [mitochondria] → estrone-3,4-quinone [mitochondria] + GSH [mitochondria] | several | - | GSTM3 | -
HMR_2084No10: (No10) | 2.8935e-08 prot_O14880 [cytosol] + pmet_HMR_2084 [mitochondria] → estrone-3,4-quinone [mitochondria] + GSH [mitochondria] | several | - | MGST3 | -
HMR_2084No11: (No11) | 2.8935e-08 prot_P78417 [cytosol] + pmet_HMR_2084 [mitochondria] → estrone-3,4-quinone [mitochondria] + GSH [mitochondria] | several | - | GSTO1 | -
HMR_2084No12: (No12) | 2.8935e-08 prot_O60760 [cytosol] + pmet_HMR_2084 [mitochondria] → estrone-3,4-quinone [mitochondria] + GSH [mitochondria] | several | - | HPGDS | -
HMR_2084No13: (No13) | 2.8935e-08 prot_Q03013 [cytosol] + pmet_HMR_2084 [mitochondria] → estrone-3,4-quinone [mitochondria] + GSH [mitochondria] | several | - | GSTM4 | -
HMR_2084No14: (No14) | 2.8935e-08 prot_O15217 [cytosol] + pmet_HMR_2084 [mitochondria] → estrone-3,4-quinone [mitochondria] + GSH [mitochondria] | several | - | GSTA4 | -
HMR_2084No15: (No15) | 2.8935e-08 prot_Q16772 [cytosol] + pmet_HMR_2084 [mitochondria] → estrone-3,4-quinone [mitochondria] + GSH [mitochondria] | several | - | GSTA3 | -
HMR_2084No16: (No16) | 2.8935e-08 prot_Q7RTV2 [cytosol] + pmet_HMR_2084 [mitochondria] → estrone-3,4-quinone [mitochondria] + GSH [mitochondria] | several | - | GSTA5 | -
HMR_2084No17: (No17) | 2.8935e-08 prot_Q9Y2Q3 [cytosol] + pmet_HMR_2084 [mitochondria] → estrone-3,4-quinone [mitochondria] + GSH [mitochondria] | several | - | GSTK1 | -
HMR_2084No18: (No18) | 2.8935e-08 prot_P28161 [cytosol] + pmet_HMR_2084 [mitochondria] → estrone-3,4-quinone [mitochondria] + GSH [mitochondria] | several | - | GSTM2 | -
HMR_2084No19: (No19) | 2.8935e-08 prot_P08263 [cytosol] + pmet_HMR_2084 [mitochondria] → estrone-3,4-quinone [mitochondria] + GSH [mitochondria] | several | - | GSTA1 | -
HMR_2084No20: (No20) | 2.8935e-08 prot_P09210 [cytosol] + pmet_HMR_2084 [mitochondria] → estrone-3,4-quinone [mitochondria] + GSH [mitochondria] | several | - | GSTA2 | -
HMR_2084_REVNo2: (reversible) (No2) | 2.0276e-07 prot_Q9H4Y5 [cytosol] + pmet_HMR_2084_REV [mitochondria] → 4-hydroxyestrone-2-S-glutathione [mitochondria] | several | - | GSTO2 | -
HMR_2084_REVNo3: (reversible) (No3) | 2.0276e-07 prot_P09211 [cytosol] + pmet_HMR_2084_REV [mitochondria] → 4-hydroxyestrone-2-S-glutathione [mitochondria] | several | - | GSTP1 | -
HMR_2084_REVNo4: (reversible) (No4) | 2.0276e-07 prot_Q99735 [cytosol] + pmet_HMR_2084_REV [mitochondria] → 4-hydroxyestrone-2-S-glutathione [mitochondria] | several | - | MGST2 | -
HMR_2084_REVNo5: (reversible) (No5) | 2.0276e-07 prot_O43708 [cytosol] + pmet_HMR_2084_REV [mitochondria] → 4-hydroxyestrone-2-S-glutathione [mitochondria] | several | - | GSTZ1 | -
HMR_2084_REVNo6: (reversible) (No6) | 2.0276e-07 prot_P0CG30 [cytosol] + pmet_HMR_2084_REV [mitochondria] → 4-hydroxyestrone-2-S-glutathione [mitochondria] | several | - | GSTT2B | -
HMR_2084_REVNo7: (reversible) (No7) | 2.0276e-07 prot_P09488 [cytosol] + pmet_HMR_2084_REV [mitochondria] → 4-hydroxyestrone-2-S-glutathione [mitochondria] | several | - | GSTM1 | -
HMR_2084_REVNo8: (reversible) (No8) | 2.0276e-07 prot_P46439 [cytosol] + pmet_HMR_2084_REV [mitochondria] → 4-hydroxyestrone-2-S-glutathione [mitochondria] | several | - | GSTM5 | -
HMR_2084_REVNo9: (reversible) (No9) | 2.0276e-07 prot_P21266 [cytosol] + pmet_HMR_2084_REV [mitochondria] → 4-hydroxyestrone-2-S-glutathione [mitochondria] | several | - | GSTM3 | -
HMR_2084_REVNo10: (reversible) (No10) | 2.0276e-07 prot_O14880 [cytosol] + pmet_HMR_2084_REV [mitochondria] → 4-hydroxyestrone-2-S-glutathione [mitochondria] | several | - | MGST3 | -
HMR_2084_REVNo11: (reversible) (No11) | 2.0276e-07 prot_P78417 [cytosol] + pmet_HMR_2084_REV [mitochondria] → 4-hydroxyestrone-2-S-glutathione [mitochondria] | several | - | GSTO1 | -
HMR_2084_REVNo12: (reversible) (No12) | 2.0276e-07 prot_O60760 [cytosol] + pmet_HMR_2084_REV [mitochondria] → 4-hydroxyestrone-2-S-glutathione [mitochondria] | several | - | HPGDS | -
HMR_2084_REVNo13: (reversible) (No13) | 2.0276e-07 prot_Q03013 [cytosol] + pmet_HMR_2084_REV [mitochondria] → 4-hydroxyestrone-2-S-glutathione [mitochondria] | several | - | GSTM4 | -
HMR_2084_REVNo14: (reversible) (No14) | 2.0276e-07 prot_O15217 [cytosol] + pmet_HMR_2084_REV [mitochondria] → 4-hydroxyestrone-2-S-glutathione [mitochondria] | several | - | GSTA4 | -
HMR_2084_REVNo15: (reversible) (No15) | 2.0276e-07 prot_Q16772 [cytosol] + pmet_HMR_2084_REV [mitochondria] → 4-hydroxyestrone-2-S-glutathione [mitochondria] | several | - | GSTA3 | -
HMR_2084_REVNo16: (reversible) (No16) | 2.0276e-07 prot_Q7RTV2 [cytosol] + pmet_HMR_2084_REV [mitochondria] → 4-hydroxyestrone-2-S-glutathione [mitochondria] | several | - | GSTA5 | -
HMR_2084_REVNo17: (reversible) (No17) | 2.0276e-07 prot_Q9Y2Q3 [cytosol] + pmet_HMR_2084_REV [mitochondria] → 4-hydroxyestrone-2-S-glutathione [mitochondria] | several | - | GSTK1 | -
HMR_2084_REVNo18: (reversible) (No18) | 2.0276e-07 prot_P28161 [cytosol] + pmet_HMR_2084_REV [mitochondria] → 4-hydroxyestrone-2-S-glutathione [mitochondria] | several | - | GSTM2 | -
HMR_2084_REVNo19: (reversible) (No19) | 2.0276e-07 prot_P08263 [cytosol] + pmet_HMR_2084_REV [mitochondria] → 4-hydroxyestrone-2-S-glutathione [mitochondria] | several | - | GSTA1 | -
HMR_2084_REVNo20: (reversible) (No20) | 2.0276e-07 prot_P09210 [cytosol] + pmet_HMR_2084_REV [mitochondria] → 4-hydroxyestrone-2-S-glutathione [mitochondria] | several | - | GSTA2 | -
HMR_2111_REVNo2: (reversible) (No2) | 2.8935e-08 prot_Q9H4Y5 [cytosol] + pmet_HMR_2111_REV [mitochondria] → 17beta-estradiol-2,3-quinone [mitochondria] + GSH [mitochondria] | several | - | GSTO2 | -
HMR_2111_REVNo3: (reversible) (No3) | 2.8935e-08 prot_P09211 [cytosol] + pmet_HMR_2111_REV [mitochondria] → 17beta-estradiol-2,3-quinone [mitochondria] + GSH [mitochondria] | several | - | GSTP1 | -
HMR_2111_REVNo4: (reversible) (No4) | 2.8935e-08 prot_Q99735 [cytosol] + pmet_HMR_2111_REV [mitochondria] → 17beta-estradiol-2,3-quinone [mitochondria] + GSH [mitochondria] | several | - | MGST2 | -
HMR_2111_REVNo5: (reversible) (No5) | 2.8935e-08 prot_O43708 [cytosol] + pmet_HMR_2111_REV [mitochondria] → 17beta-estradiol-2,3-quinone [mitochondria] + GSH [mitochondria] | several | - | GSTZ1 | -
HMR_2111_REVNo6: (reversible) (No6) | 2.8935e-08 prot_P0CG30 [cytosol] + pmet_HMR_2111_REV [mitochondria] → 17beta-estradiol-2,3-quinone [mitochondria] + GSH [mitochondria] | several | - | GSTT2B | -
HMR_2111_REVNo7: (reversible) (No7) | 2.8935e-08 prot_P09488 [cytosol] + pmet_HMR_2111_REV [mitochondria] → 17beta-estradiol-2,3-quinone [mitochondria] + GSH [mitochondria] | several | - | GSTM1 | -
HMR_2111_REVNo8: (reversible) (No8) | 2.8935e-08 prot_P46439 [cytosol] + pmet_HMR_2111_REV [mitochondria] → 17beta-estradiol-2,3-quinone [mitochondria] + GSH [mitochondria] | several | - | GSTM5 | -
HMR_2111_REVNo9: (reversible) (No9) | 2.8935e-08 prot_P21266 [cytosol] + pmet_HMR_2111_REV [mitochondria] → 17beta-estradiol-2,3-quinone [mitochondria] + GSH [mitochondria] | several | - | GSTM3 | -
HMR_2111_REVNo10: (reversible) (No10) | 2.8935e-08 prot_O14880 [cytosol] + pmet_HMR_2111_REV [mitochondria] → 17beta-estradiol-2,3-quinone [mitochondria] + GSH [mitochondria] | several | - | MGST3 | -
HMR_2111_REVNo11: (reversible) (No11) | 2.8935e-08 prot_P78417 [cytosol] + pmet_HMR_2111_REV [mitochondria] → 17beta-estradiol-2,3-quinone [mitochondria] + GSH [mitochondria] | several | - | GSTO1 | -
HMR_2111_REVNo12: (reversible) (No12) | 2.8935e-08 prot_O60760 [cytosol] + pmet_HMR_2111_REV [mitochondria] → 17beta-estradiol-2,3-quinone [mitochondria] + GSH [mitochondria] | several | - | HPGDS | -
HMR_2111_REVNo13: (reversible) (No13) | 2.8935e-08 prot_Q03013 [cytosol] + pmet_HMR_2111_REV [mitochondria] → 17beta-estradiol-2,3-quinone [mitochondria] + GSH [mitochondria] | several | - | GSTM4 | -
HMR_2111_REVNo14: (reversible) (No14) | 2.8935e-08 prot_O15217 [cytosol] + pmet_HMR_2111_REV [mitochondria] → 17beta-estradiol-2,3-quinone [mitochondria] + GSH [mitochondria] | several | - | GSTA4 | -
HMR_2111_REVNo15: (reversible) (No15) | 2.8935e-08 prot_Q16772 [cytosol] + pmet_HMR_2111_REV [mitochondria] → 17beta-estradiol-2,3-quinone [mitochondria] + GSH [mitochondria] | several | - | GSTA3 | -
HMR_2111_REVNo16: (reversible) (No16) | 2.8935e-08 prot_Q7RTV2 [cytosol] + pmet_HMR_2111_REV [mitochondria] → 17beta-estradiol-2,3-quinone [mitochondria] + GSH [mitochondria] | several | - | GSTA5 | -
HMR_2111_REVNo17: (reversible) (No17) | 2.8935e-08 prot_Q9Y2Q3 [cytosol] + pmet_HMR_2111_REV [mitochondria] → 17beta-estradiol-2,3-quinone [mitochondria] + GSH [mitochondria] | several | - | GSTK1 | -
HMR_2111_REVNo18: (reversible) (No18) | 2.8935e-08 prot_P28161 [cytosol] + pmet_HMR_2111_REV [mitochondria] → 17beta-estradiol-2,3-quinone [mitochondria] + GSH [mitochondria] | several | - | GSTM2 | -
HMR_2111_REVNo19: (reversible) (No19) | 2.8935e-08 prot_P08263 [cytosol] + pmet_HMR_2111_REV [mitochondria] → 17beta-estradiol-2,3-quinone [mitochondria] + GSH [mitochondria] | several | - | GSTA1 | -
HMR_2111_REVNo20: (reversible) (No20) | 2.8935e-08 prot_P09210 [cytosol] + pmet_HMR_2111_REV [mitochondria] → 17beta-estradiol-2,3-quinone [mitochondria] + GSH [mitochondria] | several | - | GSTA2 | -
HMR_2111No2: (No2) | 2.0276e-07 prot_Q9H4Y5 [cytosol] + pmet_HMR_2111 [mitochondria] → 2-hydroxy-17beta-estradiol-1-S-glutathione [mitochondria] | several | - | GSTO2 | -
HMR_2111No3: (No3) | 2.0276e-07 prot_P09211 [cytosol] + pmet_HMR_2111 [mitochondria] → 2-hydroxy-17beta-estradiol-1-S-glutathione [mitochondria] | several | - | GSTP1 | -
HMR_2111No4: (No4) | 2.0276e-07 prot_Q99735 [cytosol] + pmet_HMR_2111 [mitochondria] → 2-hydroxy-17beta-estradiol-1-S-glutathione [mitochondria] | several | - | MGST2 | -
HMR_2111No5: (No5) | 2.0276e-07 prot_O43708 [cytosol] + pmet_HMR_2111 [mitochondria] → 2-hydroxy-17beta-estradiol-1-S-glutathione [mitochondria] | several | - | GSTZ1 | -
HMR_2111No6: (No6) | 2.0276e-07 prot_P0CG30 [cytosol] + pmet_HMR_2111 [mitochondria] → 2-hydroxy-17beta-estradiol-1-S-glutathione [mitochondria] | several | - | GSTT2B | -
HMR_2111No7: (No7) | 2.0276e-07 prot_P09488 [cytosol] + pmet_HMR_2111 [mitochondria] → 2-hydroxy-17beta-estradiol-1-S-glutathione [mitochondria] | several | - | GSTM1 | -
HMR_2111No8: (No8) | 2.0276e-07 prot_P46439 [cytosol] + pmet_HMR_2111 [mitochondria] → 2-hydroxy-17beta-estradiol-1-S-glutathione [mitochondria] | several | - | GSTM5 | -
HMR_2111No9: (No9) | 2.0276e-07 prot_P21266 [cytosol] + pmet_HMR_2111 [mitochondria] → 2-hydroxy-17beta-estradiol-1-S-glutathione [mitochondria] | several | - | GSTM3 | -
HMR_2111No10: (No10) | 2.0276e-07 prot_O14880 [cytosol] + pmet_HMR_2111 [mitochondria] → 2-hydroxy-17beta-estradiol-1-S-glutathione [mitochondria] | several | - | MGST3 | -
HMR_2111No11: (No11) | 2.0276e-07 prot_P78417 [cytosol] + pmet_HMR_2111 [mitochondria] → 2-hydroxy-17beta-estradiol-1-S-glutathione [mitochondria] | several | - | GSTO1 | -
HMR_2111No12: (No12) | 2.0276e-07 prot_O60760 [cytosol] + pmet_HMR_2111 [mitochondria] → 2-hydroxy-17beta-estradiol-1-S-glutathione [mitochondria] | several | - | HPGDS | -
HMR_2111No13: (No13) | 2.0276e-07 prot_Q03013 [cytosol] + pmet_HMR_2111 [mitochondria] → 2-hydroxy-17beta-estradiol-1-S-glutathione [mitochondria] | several | - | GSTM4 | -
HMR_2111No14: (No14) | 2.0276e-07 prot_O15217 [cytosol] + pmet_HMR_2111 [mitochondria] → 2-hydroxy-17beta-estradiol-1-S-glutathione [mitochondria] | several | - | GSTA4 | -
HMR_2111No15: (No15) | 2.0276e-07 prot_Q16772 [cytosol] + pmet_HMR_2111 [mitochondria] → 2-hydroxy-17beta-estradiol-1-S-glutathione [mitochondria] | several | - | GSTA3 | -
HMR_2111No16: (No16) | 2.0276e-07 prot_Q7RTV2 [cytosol] + pmet_HMR_2111 [mitochondria] → 2-hydroxy-17beta-estradiol-1-S-glutathione [mitochondria] | several | - | GSTA5 | -
HMR_2111No17: (No17) | 2.0276e-07 prot_Q9Y2Q3 [cytosol] + pmet_HMR_2111 [mitochondria] → 2-hydroxy-17beta-estradiol-1-S-glutathione [mitochondria] | several | - | GSTK1 | -
HMR_2111No18: (No18) | 2.0276e-07 prot_P28161 [cytosol] + pmet_HMR_2111 [mitochondria] → 2-hydroxy-17beta-estradiol-1-S-glutathione [mitochondria] | several | - | GSTM2 | -
HMR_2111No19: (No19) | 2.0276e-07 prot_P08263 [cytosol] + pmet_HMR_2111 [mitochondria] → 2-hydroxy-17beta-estradiol-1-S-glutathione [mitochondria] | several | - | GSTA1 | -
HMR_2111No20: (No20) | 2.0276e-07 prot_P09210 [cytosol] + pmet_HMR_2111 [mitochondria] → 2-hydroxy-17beta-estradiol-1-S-glutathione [mitochondria] | several | - | GSTA2 | -
HMR_2107_REVNo2: (reversible) (No2) | 2.8935e-08 prot_Q9H4Y5 [cytosol] + pmet_HMR_2107_REV [mitochondria] → 17beta-estradiol-2,3-quinone [mitochondria] + GSH [mitochondria] | several | - | GSTO2 | -
HMR_2107_REVNo3: (reversible) (No3) | 2.8935e-08 prot_P09211 [cytosol] + pmet_HMR_2107_REV [mitochondria] → 17beta-estradiol-2,3-quinone [mitochondria] + GSH [mitochondria] | several | - | GSTP1 | -
HMR_2107_REVNo4: (reversible) (No4) | 2.8935e-08 prot_Q99735 [cytosol] + pmet_HMR_2107_REV [mitochondria] → 17beta-estradiol-2,3-quinone [mitochondria] + GSH [mitochondria] | several | - | MGST2 | -
HMR_2107_REVNo5: (reversible) (No5) | 2.8935e-08 prot_O43708 [cytosol] + pmet_HMR_2107_REV [mitochondria] → 17beta-estradiol-2,3-quinone [mitochondria] + GSH [mitochondria] | several | - | GSTZ1 | -
HMR_2107_REVNo6: (reversible) (No6) | 2.8935e-08 prot_P0CG30 [cytosol] + pmet_HMR_2107_REV [mitochondria] → 17beta-estradiol-2,3-quinone [mitochondria] + GSH [mitochondria] | several | - | GSTT2B | -
HMR_2107_REVNo7: (reversible) (No7) | 2.8935e-08 prot_P09488 [cytosol] + pmet_HMR_2107_REV [mitochondria] → 17beta-estradiol-2,3-quinone [mitochondria] + GSH [mitochondria] | several | - | GSTM1 | -
HMR_2107_REVNo8: (reversible) (No8) | 2.8935e-08 prot_P46439 [cytosol] + pmet_HMR_2107_REV [mitochondria] → 17beta-estradiol-2,3-quinone [mitochondria] + GSH [mitochondria] | several | - | GSTM5 | -
HMR_2107_REVNo9: (reversible) (No9) | 2.8935e-08 prot_P21266 [cytosol] + pmet_HMR_2107_REV [mitochondria] → 17beta-estradiol-2,3-quinone [mitochondria] + GSH [mitochondria] | several | - | GSTM3 | -
HMR_2107_REVNo10: (reversible) (No10) | 2.8935e-08 prot_O14880 [cytosol] + pmet_HMR_2107_REV [mitochondria] → 17beta-estradiol-2,3-quinone [mitochondria] + GSH [mitochondria] | several | - | MGST3 | -
HMR_2107_REVNo11: (reversible) (No11) | 2.8935e-08 prot_P78417 [cytosol] + pmet_HMR_2107_REV [mitochondria] → 17beta-estradiol-2,3-quinone [mitochondria] + GSH [mitochondria] | several | - | GSTO1 | -
HMR_2107_REVNo12: (reversible) (No12) | 2.8935e-08 prot_O60760 [cytosol] + pmet_HMR_2107_REV [mitochondria] → 17beta-estradiol-2,3-quinone [mitochondria] + GSH [mitochondria] | several | - | HPGDS | -
HMR_2107_REVNo13: (reversible) (No13) | 2.8935e-08 prot_Q03013 [cytosol] + pmet_HMR_2107_REV [mitochondria] → 17beta-estradiol-2,3-quinone [mitochondria] + GSH [mitochondria] | several | - | GSTM4 | -
HMR_2107_REVNo14: (reversible) (No14) | 2.8935e-08 prot_O15217 [cytosol] + pmet_HMR_2107_REV [mitochondria] → 17beta-estradiol-2,3-quinone [mitochondria] + GSH [mitochondria] | several | - | GSTA4 | -
HMR_2107_REVNo15: (reversible) (No15) | 2.8935e-08 prot_Q16772 [cytosol] + pmet_HMR_2107_REV [mitochondria] → 17beta-estradiol-2,3-quinone [mitochondria] + GSH [mitochondria] | several | - | GSTA3 | -
HMR_2107_REVNo16: (reversible) (No16) | 2.8935e-08 prot_Q7RTV2 [cytosol] + pmet_HMR_2107_REV [mitochondria] → 17beta-estradiol-2,3-quinone [mitochondria] + GSH [mitochondria] | several | - | GSTA5 | -
HMR_2107_REVNo17: (reversible) (No17) | 2.8935e-08 prot_Q9Y2Q3 [cytosol] + pmet_HMR_2107_REV [mitochondria] → 17beta-estradiol-2,3-quinone [mitochondria] + GSH [mitochondria] | several | - | GSTK1 | -
HMR_2107_REVNo18: (reversible) (No18) | 2.8935e-08 prot_P28161 [cytosol] + pmet_HMR_2107_REV [mitochondria] → 17beta-estradiol-2,3-quinone [mitochondria] + GSH [mitochondria] | several | - | GSTM2 | -
HMR_2107_REVNo19: (reversible) (No19) | 2.8935e-08 prot_P08263 [cytosol] + pmet_HMR_2107_REV [mitochondria] → 17beta-estradiol-2,3-quinone [mitochondria] + GSH [mitochondria] | several | - | GSTA1 | -
HMR_2107_REVNo20: (reversible) (No20) | 2.8935e-08 prot_P09210 [cytosol] + pmet_HMR_2107_REV [mitochondria] → 17beta-estradiol-2,3-quinone [mitochondria] + GSH [mitochondria] | several | - | GSTA2 | -
HMR_2107No2: (No2) | 2.0276e-07 prot_Q9H4Y5 [cytosol] + pmet_HMR_2107 [mitochondria] → 2-hydroxy-17beta-estradiol-4-S-glutathione [mitochondria] | several | - | GSTO2 | -
HMR_2107No3: (No3) | 2.0276e-07 prot_P09211 [cytosol] + pmet_HMR_2107 [mitochondria] → 2-hydroxy-17beta-estradiol-4-S-glutathione [mitochondria] | several | - | GSTP1 | -
HMR_2107No4: (No4) | 2.0276e-07 prot_Q99735 [cytosol] + pmet_HMR_2107 [mitochondria] → 2-hydroxy-17beta-estradiol-4-S-glutathione [mitochondria] | several | - | MGST2 | -
HMR_2107No5: (No5) | 2.0276e-07 prot_O43708 [cytosol] + pmet_HMR_2107 [mitochondria] → 2-hydroxy-17beta-estradiol-4-S-glutathione [mitochondria] | several | - | GSTZ1 | -
HMR_2107No6: (No6) | 2.0276e-07 prot_P0CG30 [cytosol] + pmet_HMR_2107 [mitochondria] → 2-hydroxy-17beta-estradiol-4-S-glutathione [mitochondria] | several | - | GSTT2B | -
HMR_2107No7: (No7) | 2.0276e-07 prot_P09488 [cytosol] + pmet_HMR_2107 [mitochondria] → 2-hydroxy-17beta-estradiol-4-S-glutathione [mitochondria] | several | - | GSTM1 | -
HMR_2107No8: (No8) | 2.0276e-07 prot_P46439 [cytosol] + pmet_HMR_2107 [mitochondria] → 2-hydroxy-17beta-estradiol-4-S-glutathione [mitochondria] | several | - | GSTM5 | -
HMR_2107No9: (No9) | 2.0276e-07 prot_P21266 [cytosol] + pmet_HMR_2107 [mitochondria] → 2-hydroxy-17beta-estradiol-4-S-glutathione [mitochondria] | several | - | GSTM3 | -
HMR_2107No10: (No10) | 2.0276e-07 prot_O14880 [cytosol] + pmet_HMR_2107 [mitochondria] → 2-hydroxy-17beta-estradiol-4-S-glutathione [mitochondria] | several | - | MGST3 | -
HMR_2107No11: (No11) | 2.0276e-07 prot_P78417 [cytosol] + pmet_HMR_2107 [mitochondria] → 2-hydroxy-17beta-estradiol-4-S-glutathione [mitochondria] | several | - | GSTO1 | -
HMR_2107No12: (No12) | 2.0276e-07 prot_O60760 [cytosol] + pmet_HMR_2107 [mitochondria] → 2-hydroxy-17beta-estradiol-4-S-glutathione [mitochondria] | several | - | HPGDS | -
HMR_2107No13: (No13) | 2.0276e-07 prot_Q03013 [cytosol] + pmet_HMR_2107 [mitochondria] → 2-hydroxy-17beta-estradiol-4-S-glutathione [mitochondria] | several | - | GSTM4 | -
HMR_2107No14: (No14) | 2.0276e-07 prot_O15217 [cytosol] + pmet_HMR_2107 [mitochondria] → 2-hydroxy-17beta-estradiol-4-S-glutathione [mitochondria] | several | - | GSTA4 | -
HMR_2107No15: (No15) | 2.0276e-07 prot_Q16772 [cytosol] + pmet_HMR_2107 [mitochondria] → 2-hydroxy-17beta-estradiol-4-S-glutathione [mitochondria] | several | - | GSTA3 | -
HMR_2107No16: (No16) | 2.0276e-07 prot_Q7RTV2 [cytosol] + pmet_HMR_2107 [mitochondria] → 2-hydroxy-17beta-estradiol-4-S-glutathione [mitochondria] | several | - | GSTA5 | -
HMR_2107No17: (No17) | 2.0276e-07 prot_Q9Y2Q3 [cytosol] + pmet_HMR_2107 [mitochondria] → 2-hydroxy-17beta-estradiol-4-S-glutathione [mitochondria] | several | - | GSTK1 | -
HMR_2107No18: (No18) | 2.0276e-07 prot_P28161 [cytosol] + pmet_HMR_2107 [mitochondria] → 2-hydroxy-17beta-estradiol-4-S-glutathione [mitochondria] | several | - | GSTM2 | -
HMR_2107No19: (No19) | 2.0276e-07 prot_P08263 [cytosol] + pmet_HMR_2107 [mitochondria] → 2-hydroxy-17beta-estradiol-4-S-glutathione [mitochondria] | several | - | GSTA1 | -
HMR_2107No20: (No20) | 2.0276e-07 prot_P09210 [cytosol] + pmet_HMR_2107 [mitochondria] → 2-hydroxy-17beta-estradiol-4-S-glutathione [mitochondria] | several | - | GSTA2 | -
HMR_2096_REVNo2: (reversible) (No2) | 2.8935e-08 prot_Q9H4Y5 [cytosol] + pmet_HMR_2096_REV [mitochondria] → 17beta-estradiol-3,4-quinone [mitochondria] + GSH [mitochondria] | several | - | GSTO2 | -
HMR_2096_REVNo3: (reversible) (No3) | 2.8935e-08 prot_P09211 [cytosol] + pmet_HMR_2096_REV [mitochondria] → 17beta-estradiol-3,4-quinone [mitochondria] + GSH [mitochondria] | several | - | GSTP1 | -
HMR_2096_REVNo4: (reversible) (No4) | 2.8935e-08 prot_Q99735 [cytosol] + pmet_HMR_2096_REV [mitochondria] → 17beta-estradiol-3,4-quinone [mitochondria] + GSH [mitochondria] | several | - | MGST2 | -
HMR_2096_REVNo5: (reversible) (No5) | 2.8935e-08 prot_O43708 [cytosol] + pmet_HMR_2096_REV [mitochondria] → 17beta-estradiol-3,4-quinone [mitochondria] + GSH [mitochondria] | several | - | GSTZ1 | -
HMR_2096_REVNo6: (reversible) (No6) | 2.8935e-08 prot_P0CG30 [cytosol] + pmet_HMR_2096_REV [mitochondria] → 17beta-estradiol-3,4-quinone [mitochondria] + GSH [mitochondria] | several | - | GSTT2B | -
HMR_2096_REVNo7: (reversible) (No7) | 2.8935e-08 prot_P09488 [cytosol] + pmet_HMR_2096_REV [mitochondria] → 17beta-estradiol-3,4-quinone [mitochondria] + GSH [mitochondria] | several | - | GSTM1 | -
HMR_2096_REVNo8: (reversible) (No8) | 2.8935e-08 prot_P46439 [cytosol] + pmet_HMR_2096_REV [mitochondria] → 17beta-estradiol-3,4-quinone [mitochondria] + GSH [mitochondria] | several | - | GSTM5 | -
HMR_2096_REVNo9: (reversible) (No9) | 2.8935e-08 prot_P21266 [cytosol] + pmet_HMR_2096_REV [mitochondria] → 17beta-estradiol-3,4-quinone [mitochondria] + GSH [mitochondria] | several | - | GSTM3 | -
HMR_2096_REVNo10: (reversible) (No10) | 2.8935e-08 prot_O14880 [cytosol] + pmet_HMR_2096_REV [mitochondria] → 17beta-estradiol-3,4-quinone [mitochondria] + GSH [mitochondria] | several | - | MGST3 | -
HMR_2096_REVNo11: (reversible) (No11) | 2.8935e-08 prot_P78417 [cytosol] + pmet_HMR_2096_REV [mitochondria] → 17beta-estradiol-3,4-quinone [mitochondria] + GSH [mitochondria] | several | - | GSTO1 | -
HMR_2096_REVNo12: (reversible) (No12) | 2.8935e-08 prot_O60760 [cytosol] + pmet_HMR_2096_REV [mitochondria] → 17beta-estradiol-3,4-quinone [mitochondria] + GSH [mitochondria] | several | - | HPGDS | -
HMR_2096_REVNo13: (reversible) (No13) | 2.8935e-08 prot_Q03013 [cytosol] + pmet_HMR_2096_REV [mitochondria] → 17beta-estradiol-3,4-quinone [mitochondria] + GSH [mitochondria] | several | - | GSTM4 | -
HMR_2096_REVNo14: (reversible) (No14) | 2.8935e-08 prot_O15217 [cytosol] + pmet_HMR_2096_REV [mitochondria] → 17beta-estradiol-3,4-quinone [mitochondria] + GSH [mitochondria] | several | - | GSTA4 | -
HMR_2096_REVNo15: (reversible) (No15) | 2.8935e-08 prot_Q16772 [cytosol] + pmet_HMR_2096_REV [mitochondria] → 17beta-estradiol-3,4-quinone [mitochondria] + GSH [mitochondria] | several | - | GSTA3 | -
HMR_2096_REVNo16: (reversible) (No16) | 2.8935e-08 prot_Q7RTV2 [cytosol] + pmet_HMR_2096_REV [mitochondria] → 17beta-estradiol-3,4-quinone [mitochondria] + GSH [mitochondria] | several | - | GSTA5 | -
HMR_2096_REVNo17: (reversible) (No17) | 2.8935e-08 prot_Q9Y2Q3 [cytosol] + pmet_HMR_2096_REV [mitochondria] → 17beta-estradiol-3,4-quinone [mitochondria] + GSH [mitochondria] | several | - | GSTK1 | -
HMR_2096_REVNo18: (reversible) (No18) | 2.8935e-08 prot_P28161 [cytosol] + pmet_HMR_2096_REV [mitochondria] → 17beta-estradiol-3,4-quinone [mitochondria] + GSH [mitochondria] | several | - | GSTM2 | -
HMR_2096_REVNo19: (reversible) (No19) | 2.8935e-08 prot_P08263 [cytosol] + pmet_HMR_2096_REV [mitochondria] → 17beta-estradiol-3,4-quinone [mitochondria] + GSH [mitochondria] | several | - | GSTA1 | -
HMR_2096_REVNo20: (reversible) (No20) | 2.8935e-08 prot_P09210 [cytosol] + pmet_HMR_2096_REV [mitochondria] → 17beta-estradiol-3,4-quinone [mitochondria] + GSH [mitochondria] | several | - | GSTA2 | -
HMR_2096No2: (No2) | 2.0276e-07 prot_Q9H4Y5 [cytosol] + pmet_HMR_2096 [mitochondria] → 4-hydroxy-17beta-estradiol-2-S-glutathione [mitochondria] | several | - | GSTO2 | -
HMR_2096No3: (No3) | 2.0276e-07 prot_P09211 [cytosol] + pmet_HMR_2096 [mitochondria] → 4-hydroxy-17beta-estradiol-2-S-glutathione [mitochondria] | several | - | GSTP1 | -
HMR_2096No4: (No4) | 2.0276e-07 prot_Q99735 [cytosol] + pmet_HMR_2096 [mitochondria] → 4-hydroxy-17beta-estradiol-2-S-glutathione [mitochondria] | several | - | MGST2 | -
HMR_2096No5: (No5) | 2.0276e-07 prot_O43708 [cytosol] + pmet_HMR_2096 [mitochondria] → 4-hydroxy-17beta-estradiol-2-S-glutathione [mitochondria] | several | - | GSTZ1 | -
HMR_2096No6: (No6) | 2.0276e-07 prot_P0CG30 [cytosol] + pmet_HMR_2096 [mitochondria] → 4-hydroxy-17beta-estradiol-2-S-glutathione [mitochondria] | several | - | GSTT2B | -
HMR_2096No7: (No7) | 2.0276e-07 prot_P09488 [cytosol] + pmet_HMR_2096 [mitochondria] → 4-hydroxy-17beta-estradiol-2-S-glutathione [mitochondria] | several | - | GSTM1 | -
HMR_2096No8: (No8) | 2.0276e-07 prot_P46439 [cytosol] + pmet_HMR_2096 [mitochondria] → 4-hydroxy-17beta-estradiol-2-S-glutathione [mitochondria] | several | - | GSTM5 | -
HMR_2096No9: (No9) | 2.0276e-07 prot_P21266 [cytosol] + pmet_HMR_2096 [mitochondria] → 4-hydroxy-17beta-estradiol-2-S-glutathione [mitochondria] | several | - | GSTM3 | -
HMR_2096No10: (No10) | 2.0276e-07 prot_O14880 [cytosol] + pmet_HMR_2096 [mitochondria] → 4-hydroxy-17beta-estradiol-2-S-glutathione [mitochondria] | several | - | MGST3 | -
HMR_2096No11: (No11) | 2.0276e-07 prot_P78417 [cytosol] + pmet_HMR_2096 [mitochondria] → 4-hydroxy-17beta-estradiol-2-S-glutathione [mitochondria] | several | - | GSTO1 | -
HMR_2096No12: (No12) | 2.0276e-07 prot_O60760 [cytosol] + pmet_HMR_2096 [mitochondria] → 4-hydroxy-17beta-estradiol-2-S-glutathione [mitochondria] | several | - | HPGDS | -
HMR_2096No13: (No13) | 2.0276e-07 prot_Q03013 [cytosol] + pmet_HMR_2096 [mitochondria] → 4-hydroxy-17beta-estradiol-2-S-glutathione [mitochondria] | several | - | GSTM4 | -
HMR_2096No14: (No14) | 2.0276e-07 prot_O15217 [cytosol] + pmet_HMR_2096 [mitochondria] → 4-hydroxy-17beta-estradiol-2-S-glutathione [mitochondria] | several | - | GSTA4 | -
HMR_2096No15: (No15) | 2.0276e-07 prot_Q16772 [cytosol] + pmet_HMR_2096 [mitochondria] → 4-hydroxy-17beta-estradiol-2-S-glutathione [mitochondria] | several | - | GSTA3 | -
HMR_2096No16: (No16) | 2.0276e-07 prot_Q7RTV2 [cytosol] + pmet_HMR_2096 [mitochondria] → 4-hydroxy-17beta-estradiol-2-S-glutathione [mitochondria] | several | - | GSTA5 | -
HMR_2096No17: (No17) | 2.0276e-07 prot_Q9Y2Q3 [cytosol] + pmet_HMR_2096 [mitochondria] → 4-hydroxy-17beta-estradiol-2-S-glutathione [mitochondria] | several | - | GSTK1 | -
HMR_2096No18: (No18) | 2.0276e-07 prot_P28161 [cytosol] + pmet_HMR_2096 [mitochondria] → 4-hydroxy-17beta-estradiol-2-S-glutathione [mitochondria] | several | - | GSTM2 | -
HMR_2096No19: (No19) | 2.0276e-07 prot_P08263 [cytosol] + pmet_HMR_2096 [mitochondria] → 4-hydroxy-17beta-estradiol-2-S-glutathione [mitochondria] | several | - | GSTA1 | -
HMR_2096No20: (No20) | 2.0276e-07 prot_P09210 [cytosol] + pmet_HMR_2096 [mitochondria] → 4-hydroxy-17beta-estradiol-2-S-glutathione [mitochondria] | several | - | GSTA2 | -
HMR_2073No2: (No2) | 2.8935e-08 prot_Q9H4Y5 [cytosol] + pmet_HMR_2073 [mitochondria] → estrone-2,3-quinone [mitochondria] + GSH [mitochondria] | several | - | GSTO2 | -
HMR_2073No3: (No3) | 2.8935e-08 prot_P09211 [cytosol] + pmet_HMR_2073 [mitochondria] → estrone-2,3-quinone [mitochondria] + GSH [mitochondria] | several | - | GSTP1 | -
HMR_2073No4: (No4) | 2.8935e-08 prot_Q99735 [cytosol] + pmet_HMR_2073 [mitochondria] → estrone-2,3-quinone [mitochondria] + GSH [mitochondria] | several | - | MGST2 | -
HMR_2073No5: (No5) | 2.8935e-08 prot_O43708 [cytosol] + pmet_HMR_2073 [mitochondria] → estrone-2,3-quinone [mitochondria] + GSH [mitochondria] | several | - | GSTZ1 | -
HMR_2073No6: (No6) | 2.8935e-08 prot_P0CG30 [cytosol] + pmet_HMR_2073 [mitochondria] → estrone-2,3-quinone [mitochondria] + GSH [mitochondria] | several | - | GSTT2B | -
HMR_2073No7: (No7) | 2.8935e-08 prot_P09488 [cytosol] + pmet_HMR_2073 [mitochondria] → estrone-2,3-quinone [mitochondria] + GSH [mitochondria] | several | - | GSTM1 | -
HMR_2073No8: (No8) | 2.8935e-08 prot_P46439 [cytosol] + pmet_HMR_2073 [mitochondria] → estrone-2,3-quinone [mitochondria] + GSH [mitochondria] | several | - | GSTM5 | -
HMR_2073No9: (No9) | 2.8935e-08 prot_P21266 [cytosol] + pmet_HMR_2073 [mitochondria] → estrone-2,3-quinone [mitochondria] + GSH [mitochondria] | several | - | GSTM3 | -
HMR_2073No10: (No10) | 2.8935e-08 prot_O14880 [cytosol] + pmet_HMR_2073 [mitochondria] → estrone-2,3-quinone [mitochondria] + GSH [mitochondria] | several | - | MGST3 | -
HMR_2073No11: (No11) | 2.8935e-08 prot_P78417 [cytosol] + pmet_HMR_2073 [mitochondria] → estrone-2,3-quinone [mitochondria] + GSH [mitochondria] | several | - | GSTO1 | -
HMR_2073No12: (No12) | 2.8935e-08 prot_O60760 [cytosol] + pmet_HMR_2073 [mitochondria] → estrone-2,3-quinone [mitochondria] + GSH [mitochondria] | several | - | HPGDS | -
HMR_2073No13: (No13) | 2.8935e-08 prot_Q03013 [cytosol] + pmet_HMR_2073 [mitochondria] → estrone-2,3-quinone [mitochondria] + GSH [mitochondria] | several | - | GSTM4 | -
HMR_2073No14: (No14) | 2.8935e-08 prot_O15217 [cytosol] + pmet_HMR_2073 [mitochondria] → estrone-2,3-quinone [mitochondria] + GSH [mitochondria] | several | - | GSTA4 | -
HMR_2073No15: (No15) | 2.8935e-08 prot_Q16772 [cytosol] + pmet_HMR_2073 [mitochondria] → estrone-2,3-quinone [mitochondria] + GSH [mitochondria] | several | - | GSTA3 | -
HMR_2073No16: (No16) | 2.8935e-08 prot_Q7RTV2 [cytosol] + pmet_HMR_2073 [mitochondria] → estrone-2,3-quinone [mitochondria] + GSH [mitochondria] | several | - | GSTA5 | -
HMR_2073No17: (No17) | 2.8935e-08 prot_Q9Y2Q3 [cytosol] + pmet_HMR_2073 [mitochondria] → estrone-2,3-quinone [mitochondria] + GSH [mitochondria] | several | - | GSTK1 | -
HMR_2073No18: (No18) | 2.8935e-08 prot_P28161 [cytosol] + pmet_HMR_2073 [mitochondria] → estrone-2,3-quinone [mitochondria] + GSH [mitochondria] | several | - | GSTM2 | -
HMR_2073No19: (No19) | 2.8935e-08 prot_P08263 [cytosol] + pmet_HMR_2073 [mitochondria] → estrone-2,3-quinone [mitochondria] + GSH [mitochondria] | several | - | GSTA1 | -
HMR_2073No20: (No20) | 2.8935e-08 prot_P09210 [cytosol] + pmet_HMR_2073 [mitochondria] → estrone-2,3-quinone [mitochondria] + GSH [mitochondria] | several | - | GSTA2 | -
HMR_2073_REVNo2: (reversible) (No2) | 2.0276e-07 prot_Q9H4Y5 [cytosol] + pmet_HMR_2073_REV [mitochondria] → 2-hydroxyestrone-4-S-glutathione [mitochondria] | several | - | GSTO2 | -